AMP biosynthesis via salvage pathway in Mizuhopecten yessoensis

Class: Purine metabolism. Proteins placed by automatic annotation (unreviewed entries).

Sub-pathway: AMP from adenine
Step 1 of 1: adenine phosphoribosyltransferase (EC 2.4.2.7). Genes: KP79_PYT14387 (A0A210R645)
  AMP + diphosphate = 5-phospho-alpha-D-ribose 1-diphosphate + adenine [RHEA:16609]

Sub-pathway: AMP from adenosine
Step 1 of 1: adenosine kinase (EC 2.7.1.20). Genes: KP79_PYT06028 (A0A210PMV3), KP79_PYT15089 (A0A210Q6X0)
  adenosine + ATP = AMP + ADP + H(+) [RHEA:20824]
